Gluconeogenesis in Moellerella wisconsensis ATCC 35017

Class: Carbohydrate biosynthesis. Proteins placed by automatic annotation (unreviewed entries).

Member: pyruvate, water dikinase (EC 2.7.9.2). Genes: M992_2181 (A0A0N0Z9D7)
  pyruvate + ATP + H2O = phosphoenolpyruvate + AMP + phosphate + 2 H(+) [RHEA:11364]
Member: glucose-6-phosphate isomerase (EC 5.3.1.9). Genes: pgi (M992_0874, A0A0N1KJC6)
  alpha-D-glucose 6-phosphate = beta-D-fructose 6-phosphate [RHEA:11816]
Member: triose-phosphate isomerase (EC 5.3.1.1). Genes: tpiA (M992_0536, A0A0N1KJ32)
  D-glyceraldehyde 3-phosphate = dihydroxyacetone phosphate [RHEA:18585]
Member: phosphoenolpyruvate carboxykinase (ATP) (EC 4.1.1.49). Genes: pckA (M992_0669, A0A0N0IBM2)
  oxaloacetate + ATP = phosphoenolpyruvate + ADP + CO2 [RHEA:18617]
